L-valine biosynthesis in Bradyrhizobium amphicarpaeae

Class: Amino-acid biosynthesis. Proteins placed by automatic annotation (unreviewed entries).

Sub-pathway: L-valine from pyruvate
Step 1 of 4: acetolactate synthase (EC 2.2.1.6). Genes: CIT40_24360 (A0A2U8PYS0), CIT40_24355 (A0A2U8PZ03)
  2 pyruvate + H(+) = (2S)-2-acetolactate + CO2 [RHEA:25249]
Step 2 of 4: ketol-acid reductoisomerase (NADP(+)) (EC 1.1.1.86); ketol-acid reductoisomerase [NAD(P)(+)] (EC 1.1.1.383). Genes: ilvC (CIT40_24335, A0A2U8PYH5)
  (2R)-2,3-dihydroxy-3-methylbutanoate + NADP(+) = (2S)-2-acetolactate + NADPH + H(+) [RHEA:22068]
  (2R,3R)-2,3-dihydroxy-3-methylpentanoate + NADP(+) = (S)-2-ethyl-2-hydroxy-3-oxobutanoate + NADPH + H(+) [RHEA:13493]
Step 3 of 4: dihydroxy-acid dehydratase (EC 4.2.1.9). Genes: ilvD (CIT40_16290, A0A2U8PUF3)
  (2R)-2,3-dihydroxy-3-methylbutanoate = 3-methyl-2-oxobutanoate + H2O [RHEA:24809]
  (2R,3R)-2,3-dihydroxy-3-methylpentanoate = (S)-3-methyl-2-oxopentanoate + H2O [RHEA:27694]
Step 3 of 4: dihydroxy-acid dehydratase (EC 4.2.1.9). Genes: ilvD (CIT40_15450, A0A2U8PU08), ilvD (CIT40_22440, A0A2U8PXL5)
  (2R,3R)-2,3-dihydroxy-3-methylpentanoate = (S)-3-methyl-2-oxopentanoate + H2O [RHEA:27694]
  (2R)-2,3-dihydroxy-3-methylbutanoate = 3-methyl-2-oxobutanoate + H2O [RHEA:24809]
Step 4 of 4: branched-chain-amino-acid transaminase (EC 2.6.1.42). Genes: CIT40_04170 (A0A2U8PNB1)
  L-valine + 2-oxoglutarate = 3-methyl-2-oxobutanoate + L-glutamate [RHEA:24813]
  L-isoleucine + 2-oxoglutarate = (S)-3-methyl-2-oxopentanoate + L-glutamate [RHEA:24801]
  L-leucine + 2-oxoglutarate = 4-methyl-2-oxopentanoate + L-glutamate [RHEA:18321]
